Organism: Oryza sativa ssp. indica
Source: MapMan bin assignment (PLAZA 5.0)

Genes assigned to this bin (3):
- OsR498G0409306200.01
- OsR498G0409465600.01
- OsR498G0409465800.01

MapMan bin: Polyamine metabolism > polyamine degradation > FAD-dependent polyamine oxidase activities > peroxisomal polyamine oxidase (PAO2/3/4)
Identifier: 8.5.2.2
Parent bin: Polyamine metabolism > polyamine degradation > FAD-dependent polyamine oxidase activities
